Adenosylcobalamin biosynthesis in Negativicoccus succinicivorans

Class: Cofactor biosynthesis. Proteins placed by automatic annotation (unreviewed entries).

Sub-pathway: cob(II)yrinate a,c-diamide from sirohydrochlorin (anaerobic route)
Step 6 of 10: cobalt-precorrin-5B (C(1))-methyltransferase (EC 2.1.1.195). Genes: cbiD (HNR45_000298, A0A841R0F7)
  Co-precorrin-5B + S-adenosyl-L-methionine = Co-precorrin-6A + S-adenosyl-L-homocysteine [RHEA:26285]
Step 10 of 10: cobyrinate a,c-diamide synthase (glutamine-hydrolyzing) (EC 6.3.5.11). Genes: cbiA (HNR45_000277, A0A841R005)
  cob(II)yrinate + 2 L-glutamine + 2 ATP + 2 H2O = cob(II)yrinate a,c diamide + 2 L-glutamate + 2 ADP + 2 phosphate + 2 H(+) [RHEA:26289]

Sub-pathway: adenosylcobalamin from cob(II)yrinate a,c-diamide
Step 2 of 7: corrinoid adenosyltransferase (EC 2.5.1.17). Genes: HNR45_000226 (A0A841QXA6)
  2 cob(II)alamin + reduced [electron-transfer flavoprotein] + 2 ATP = 2 adenosylcob(III)alamin + 2 triphosphate + oxidized [electron-transfer flavoprotein] + 3 H(+) [RHEA:28671]
  2 cob(II)yrinate a,c diamide + reduced [electron-transfer flavoprotein] + 2 ATP = 2 adenosylcob(III)yrinate a,c-diamide + 2 triphosphate + oxidized [electron-transfer flavoprotein] + 3 H(+) [RHEA:11528]
Step 5 of 7: adenosylcobinamide-phosphate guanylyltransferase (EC 2.7.7.62); adenosylcobinamide kinase (EC 2.7.1.156). Genes: HNR45_000224 (A0A841R3N7)
  adenosylcob(III)inamide phosphate + GTP + H(+) = adenosylcob(III)inamide-GDP + diphosphate [RHEA:22712]
  adenosylcob(III)inamide + ATP = adenosylcob(III)inamide phosphate + ADP + H(+) [RHEA:15769]
  adenosylcob(III)inamide + GTP = adenosylcob(III)inamide phosphate + GDP + H(+) [RHEA:15765]
Step 7 of 7: adenosylcobinamide-GDP ribazoletransferase (EC 2.7.8.26). Genes: cobS (HNR45_000221, A0A841R284)
  alpha-ribazole + adenosylcob(III)inamide-GDP = adenosylcob(III)alamin + GMP + H(+) [RHEA:16049]
  alpha-ribazole 5'-phosphate + adenosylcob(III)inamide-GDP = adenosylcob(III)alamin 5'-phosphate + GMP + H(+) [RHEA:23560]

Not placed at a step:
Other members. Genes: HNR45_000296 (A0A841QXG6), HNR45_000297 (A0A841R026), HNR45_000278 (A0A841R0D6), HNR45_000295 (A0A841R0K0), cobQ (HNR45_000223, A0A841R1C0), HNR45_000293 (A0A841R1J6), cobD (HNR45_000222, A0A841R287), HNR45_000292 (A0A841R2F6), HNR45_000291 (A0A841R2F9)
